L-homocysteine biosynthesis in Myxococcus llanfairpwllgwyngyllgogerychwyrndrobwllllantysiliogogogochensis

Class: Amino-acid biosynthesis. Proteins placed by automatic annotation (unreviewed entries).

Sub-pathway: L-homocysteine from S-adenosyl-L-homocysteine
Step 1 of 1: adenosylhomocysteinase (EC 3.13.2.1). Genes: ahcY (FJV41_06530, A0A540X6B1)
  S-adenosyl-L-homocysteine + H2O = L-homocysteine + adenosine [RHEA:21708]
